Pentose phosphate pathway in Malassezia globosa CBS 7966

Class: Carbohydrate degradation. Proteins placed by automatic annotation (unreviewed entries).

Sub-pathway: D-ribose 5-phosphate from D-ribulose 5-phosphate (non-oxidative stage)
Step 1 of 1: ribose-5-phosphate isomerase (EC 5.3.1.6). Genes: MGL_3095 (A8Q7R0)
  aldehydo-D-ribose 5-phosphate = D-ribulose 5-phosphate [RHEA:14657]

Sub-pathway: D-glyceraldehyde 3-phosphate and beta-D-fructose 6-phosphate from D-ribose 5-phosphate and D-xylulose 5-phosphate (non-oxidative stage)
Step 2 of 3: transaldolase (EC 2.2.1.2). Genes: MGL_4076 (A8QD08)
  D-sedoheptulose 7-phosphate + D-glyceraldehyde 3-phosphate = D-erythrose 4-phosphate + beta-D-fructose 6-phosphate [RHEA:17053]

Sub-pathway: D-ribulose 5-phosphate from D-glucose 6-phosphate (oxidative stage)
Step 1 of 3: glucose-6-phosphate dehydrogenase (NADP(+)) (EC 1.1.1.49); glucose-6-phosphate dehydrogenase [NAD(P)(+)] (EC 1.1.1.363). Genes: MGL_3189 (A8Q828)
  D-glucose 6-phosphate + NADP(+) = 6-phospho-D-glucono-1,5-lactone + NADPH + H(+) [RHEA:15841]
Step 3 of 3: phosphogluconate dehydrogenase (NADP(+)-dependent, decarboxylating) (EC 1.1.1.44). Genes: MGL_3885 (A8QB63)
  6-phospho-D-gluconate + NADP(+) = D-ribulose 5-phosphate + CO2 + NADPH [RHEA:10116]

Sub-pathway: D-xylulose 5-phosphate from D-ribulose 5-phosphate (non-oxidative stage)
Step 1 of 1: ribulose-phosphate 3-epimerase (EC 5.1.3.1). Genes: MGL_1861 (A8Q1Z2)
  D-ribulose 5-phosphate = D-xylulose 5-phosphate [RHEA:13677]
